One subsystem of AGORA2 Enterobacter ludwigii UW5, a genome-scale metabolic model of Enterobacter ludwigii UW5, version 2.01: 10 reactions and 15 genes.

1. Alanine glyoxylate aminotransferase (irreversible), EC 2.6.1.44
   L-alanine + glyoxylate => Glycine + Pyruvate  (cytosol)
   Genes: Enterobacter_ludwigii_UW5__.RAST.CDS.2048 and Enterobacter_ludwigii_UW5__.RAST.CDS.2048
   MetaNetX MNXR574

2. Alanine Racemase, EC 5.1.1.1
   L-alanine <=> D-alanine  (cytosol)
   Genes: Enterobacter_ludwigii_UW5__.RAST.CDS.3156 or Enterobacter_ludwigii_UW5__.RAST.CDS.676
   Rhea 20252; KEGG R00401; MetaNetX MNXR95693

3. D-alanine--D-alanine ligase (EC 6.3.2.4)
   2 D-alanine + ATP => ADP + D-Alanyl-D-alanine + H+ + phosphate  (cytosol)
   MetaNetX MNXR614

4. D-Amino acid dehydrogenase, EC 1.4.99.1
   D-alanine + FAD + H2O => FADH2 + Ammonium + Pyruvate  (cytosol)
   Genes: Enterobacter_ludwigii_UW5__.RAST.CDS.3157
   MetaNetX MNXR82105

5. Argininosuccinate Synthase, EC 6.3.4.5
   L-aspartate + ATP + L-citrulline => AMP + N(omega)-(L-Arginino)succinate + H+ + Diphosphate  (cytosol)
   Genes: Enterobacter_ludwigii_UW5__.RAST.CDS.4509
   Rhea 10935; KEGG R01954; MetaNetX MNXR95949

6. Argininosuccinate Lyase, EC 4.3.2.1
   N(omega)-(L-Arginino)succinate <=> L-arginine + Fumarate  (cytosol)
   Genes: Enterobacter_ludwigii_UW5__.RAST.CDS.278
   Rhea 24023; KEGG R01086; MetaNetX MNXR95948

7. Asparagine Synthase (Glutamine-Hydrolysing), EC 6.3.5.4
   L-aspartate + ATP + L-glutamine + H2O => AMP + L-asparagine + L-glutamate + H+ + Diphosphate  (cytosol)
   Genes: Enterobacter_ludwigii_UW5__.RAST.CDS.1684
   Rhea 12231; KEGG R00578; MetaNetX MNXR96059

8. Aspartate Transaminase, EC 2.6.1.1
   2-Oxoglutarate + L-aspartate <=> L-glutamate + Oxaloacetate  (cytosol)
   Genes: Enterobacter_ludwigii_UW5__.RAST.CDS.2684 or Enterobacter_ludwigii_UW5__.RAST.CDS.1530 or Enterobacter_ludwigii_UW5__.RAST.CDS.2521 or Enterobacter_ludwigii_UW5__.RAST.CDS.1958 or Enterobacter_ludwigii_UW5__.RAST.CDS.930 or Enterobacter_ludwigii_UW5__.RAST.CDS.1388
   Rhea 21827; KEGG R00355; MetaNetX MNXR96079

9. asparagine synthetase, EC 6.3.1.1
   L-aspartate + ATP + Ammonium => AMP + L-asparagine + H+ + Diphosphate  (cytosol)
   Genes: Enterobacter_ludwigii_UW5__.RAST.CDS.380
   MetaNetX MNXR81756

10. L-aspartase, EC 4.3.1.1
   L-aspartate => Fumarate + Ammonium  (cytosol)
   Genes: Enterobacter_ludwigii_UW5__.RAST.CDS.747
   Rhea 16604; KEGG R00490; MetaNetX MNXR96099

Subsystem: Alanine and aspartate metabolism